A KEGG organism pathway
Organism: Dehalobacter sp. CF (Prokaryotes > Bacteria > Clostridia > Dehalobacter)
Genes are placed on KEGG's reference pathway by orthology. The organism may not use every step.

Genes:
* DCF50_p326: Transcription-repair coupling factor [K03723; EC 5.6.2.4]
* uvrA (DCF50_p2846): Excinuclease ABC subunit A [K03701]
* uvrB (DCF50_p2847): Excinuclease ABC subunit B [K03702]
* DCF50_p445: Excinuclease ABC subunit C [K03703]
* DCF50_p1421: ATP-dependent DNA helicase UvrD/PcrA [K03657; EC 5.6.2.4]
* DCF50_p2484: Superfamily I DNA and RNA helicase [K03657; EC 5.6.2.4]
* DCF50_p48: ATP-dependent DNA helicase UvrD/PcrA [K03657; EC 5.6.2.4]
* DCF50_p1420: DNA ligase [K01972; EC 6.5.1.2]
* DCF50_p2806: DinG family ATP-dependent helicase [K10844; EC 5.6.2.3]

Name of this pathway: Nucleotide excision repair - Dehalobacter sp. CF
KEGG pathway dec03420
Class: Genetic Information Processing > Replication and repair
